Phytohormone action > gibberellin > biosynthesis
Tripterygium wilfordii, MapMan bin assignment (PLAZA 5.0)

Identifier: 11.6.1
Parent bin: Phytohormone action > gibberellin
Child terms with annotated genes: Phytohormone action > gibberellin > biosynthesis > ent-copalyl diphosphate synthase (7); Phytohormone action > gibberellin > biosynthesis > ent-kaurene synthase (3); Phytohormone action > gibberellin > biosynthesis > ent-kaurene oxidase (14); Phytohormone action > gibberellin > biosynthesis > ent-kaurenoic acid oxidase (1); Phytohormone action > gibberellin > biosynthesis > gibberellin 20-oxidase (5); Phytohormone action > gibberellin > biosynthesis > gibberellin 3-oxidase (3)

Phytohormone action > gibberellin > biosynthesis > ent-copalyl diphosphate synthase (7):
TWI38G0375 TWI13G0001 TWI59G1004 TWI59G0068 TWI74G0138 TWI38G1945 TWI59G1243

Phytohormone action > gibberellin > biosynthesis > ent-kaurene synthase (3):
- TWI38G0790
- TWI38G0803
- TWI38G2002

Phytohormone action > gibberellin > biosynthesis > ent-kaurene oxidase (14):
TWI09G0530 TWI09G0812 TWI14G0239 TWI23G1282 TWI32G0426 TWI39G0001 TWI39G0148 TWI39G0150 TWI39G0226 TWI39G0956 TWI39G1027 TWI59G0418 TWI60G1162 TWI60G1675

Phytohormone action > gibberellin > biosynthesis > ent-kaurenoic acid oxidase (1):
- TWI56G0292

Phytohormone action > gibberellin > biosynthesis > gibberellin 20-oxidase (5):
- TWI14G0825
- TWI14G0975
- TWI23G0039
- TWI31G1471
- TWI79G1488

Phytohormone action > gibberellin > biosynthesis > gibberellin 3-oxidase (3):
TWI34G0846, TWI34G1100, TWI75G1797
